MapMan bin: Cell cycle organisation > mitosis and meiosis > meiotic recombination > meiotic crossover > class I interference-sensitive crossover pathway > SHOC1-PTD heterodimer
Species: Medicago truncatula
Database: MapMan bin assignment (PLAZA 5.0)
Identifier: 13.3.5.5.1.4
Parent bin: Cell cycle organisation > mitosis and meiosis > meiotic recombination > meiotic crossover > class I interference-sensitive crossover pathway
Child terms with annotated genes: Cell cycle organisation > mitosis and meiosis > meiotic recombination > meiotic crossover > class I interference-sensitive crossover pathway > SHOC1-PTD heterodimer > component PTD (1); Cell cycle organisation > mitosis and meiosis > meiotic recombination > meiotic crossover > class I interference-sensitive crossover pathway > SHOC1-PTD heterodimer > endonuclease component SHOC1/ZIP2 (1)

Cell cycle organisation > mitosis and meiosis > meiotic recombination > meiotic crossover > class I interference-sensitive crossover pathway > SHOC1-PTD heterodimer > component PTD (1):
- Medtr2g010410

Cell cycle organisation > mitosis and meiosis > meiotic recombination > meiotic crossover > class I interference-sensitive crossover pathway > SHOC1-PTD heterodimer > endonuclease component SHOC1/ZIP2 (1):
- Medtr6g045357
